Organism: Tannerella forsythia
Category: Metabolite Pathway / Metabolic
Propagated by homology from SMP0001035

Reactions among these elements:
1. Hexanoyl-CoA + Hydrogen Ion + an oxidized electron-transfer flavoprotein  => Reduced electron-transfer flavoprotein + (2E)-Hexenoyl-CoA

Proteins:
3-oxoacyl-[acyl-carrier-protein] synthase 1

Genes in the diagram:
menB, EII40_05935, CLI86_07700, EII40_06305

Compounds and other labels in the diagram:
(2E)-Hexenoyl-CoA; 3-Hydroxyhexanoyl-CoA; 3-Oxohexanoyl-CoA; Acetyl-CoA; Adenosine monophosphate; Adenosine triphosphate; an oxidized electron-transfer flavoprotein ; Butyryl-CoA; Caproic acid; Coenzyme A; Fatty acid; Hexanoyl-CoA; Hydrogen Ion; NAD; NADH; Reduced electron-transfer flavoprotein; Water

Summary:
Fatty acid oxidation is also known as beta-oxidation. Fatty acids are an important energy source because they are anhydrous and can be reduced. Fatty acids are good sources of energy as they yield more energy than carbohydrates. The fatty acid oxidation pathway degrades fatty acids into acetyl-CoA under anaerobic and aerobic conditions. Enzymes of this pathway can process short and long chain fatty acids. The first step in the pathway is the conversion of acyl-CoA to enoyl-CoA. The pathway continues in a cycle, each turn removing two carbon atoms from the input acyl-CoA to produce acetyl-CoA. Each turn also produces NADH.

Pathway: Fatty Acid Oxidation (Hexanoate) (SMP0643874)